Target: LEMD1
Organism: Homo sapiens
Evidence: text mining, prediction, high-throughput screens or automatic expansion of pathway diagrams; not curated as such by hand
Identifier: Q68G75
Protein name: LEM domain-containing protein 1

Text-mined or predicted regulation:
- PRDM14 (PR domain zinc finger protein 14) regulates transcription of LEMD1 [PAZAR, DoRothEA confidence D; PMID 20953172]
- Transcription factors without a cited paper, each regulates transcription of LEMD1: CBX2, PCGF2, REST, SATB1 [ReMap, DoRothEA confidence D]; CTCF, EGR1, ESR1, FOXA1, GATA3, HNF4A, STAT1, TFAP2C [PAZAR, DoRothEA confidence D]